Quinolate metabolism in Pogona vitticeps

Class: Secondary metabolite metabolism. Proteins placed by automatic annotation (unreviewed entries).

Member: aminocarboxymuconate-semialdehyde decarboxylase (EC 4.1.1.45). Genes: ACMSD (A0A6J0SG18)
  (2Z,4Z)-2-amino-3-carboxymuconate 6-semialdehyde + H(+) = 2-aminomuconate 6-semialdehyde + CO2 [RHEA:16557]
